L-threonine biosynthesis in Coprinellus micaceus

Class: Amino-acid biosynthesis. Proteins placed by automatic annotation (unreviewed entries).

Sub-pathway: L-threonine from L-aspartate
Step 2 of 5: aspartate-semialdehyde dehydrogenase (EC 1.2.1.11). Genes: FA13DRAFT_1797802 (A0A4Y7SPG1), FA13DRAFT_1628449 (A0A4Y7TFE5)
  L-aspartate 4-semialdehyde + phosphate + NADP(+) = 4-phospho-L-aspartate + NADPH + H(+) [RHEA:24284]
Step 3 of 5: homoserine dehydrogenase (EC 1.1.1.3). Genes: FA13DRAFT_1626178 (A0A4Y7TJD8)
  L-homoserine + NADP(+) = L-aspartate 4-semialdehyde + NADPH + H(+) [RHEA:15761]
Step 4 of 5: homoserine kinase (EC 2.7.1.39). Genes: FA13DRAFT_1751576 (A0A4Y7TY51)
  L-homoserine + ATP = O-phospho-L-homoserine + ADP + H(+) [RHEA:13985]

Not placed at a step:
Other members. Genes: FA13DRAFT_1691902 (A0A4Y7SYC5)
